NAD biosynthesis in Haloplanus aerogenes JCM 16430

Genome GCF_003856835.1 (Euryarchaeota); 5 of 9 orthologous groups present.

- NadB, Aspartate oxidase (COG0029; EC 1.4.3.16): DU502_RS03590 (WP_121919740.1, 600 aa)
  L-aspartate + O2 = iminosuccinate + H2O2
- PncB, Nicotinate phosphoribosyltransferase (COG1488; EC 6.3.4.21): DU502_RS02145 (WP_121920007.1, 385 aa)
  5-phospho-alpha-D-ribose 1-diphosphate + nicotinate + ATP + H2O = nicotinate beta-D-ribonucleotide + ADP + phosphate + diphosphate
- NadE, NAD+ synthase (COG0171; EC 6.3.1.5): DU502_RS01780 (WP_121920070.1, 285 aa), DU502_RS12215 (WP_121920556.1, 255 aa)
  deamido-NAD(+) + NH4(+) + ATP = AMP + diphosphate + NAD(+) + H(+)
- NadR, Nicotinamide mononucleotide adenylyltransferase (COG1056; EC 2.7.7.1): DU502_RS05930 (WP_121920905.1, 171 aa)
  beta-nicotinamide D-ribonucleotide + ATP + H(+) = diphosphate + NAD(+)
- PncC, Nicotinamide mononucleotide deamidase (COG1546; EC 3.5.1.42): DU502_RS15855 (WP_121921718.1, 178 aa)
  beta-nicotinamide D-ribonucleotide + H2O = nicotinate beta-D-ribonucleotide + NH4(+)
Not found in this genome: NadA (COG0379), NadC (COG0157), NadD (COG1057), NadR3 (COG3172)
